# External stimuli response > carbon dioxide > sensing and signalling

Organism: Phyllostachys edulis
Source: MapMan bin assignment (PLAZA 5.0)

External stimuli response > carbon dioxide > sensing and signalling > bicarbonate signal transducer (RHC1) (2):
PH02Gene41711 PH02Gene21300

External stimuli response > carbon dioxide > sensing and signalling > signal transducer kinase (HT1) (3):
PH02Gene04768, PH02Gene11225, PH02Gene13673

External stimuli response > carbon dioxide > sensing and signalling > signal transducer kinase (OST1) (5):
PH02Gene01194, PH02Gene10453, PH02Gene15034, PH02Gene15827, PH02Gene26292

External stimuli response > carbon dioxide > sensing and signalling > signal transducer kinase (CBC) (4):
PH02Gene04172, PH02Gene14699, PH02Gene22270, PH02Gene30532

Identifier: 26.2.1
Parent bin: External stimuli response > carbon dioxide
Child terms with annotated genes: External stimuli response > carbon dioxide > sensing and signalling > bicarbonate signal transducer (RHC1) (2); External stimuli response > carbon dioxide > sensing and signalling > signal transducer kinase (HT1) (3); External stimuli response > carbon dioxide > sensing and signalling > signal transducer kinase (OST1) (5); External stimuli response > carbon dioxide > sensing and signalling > signal transducer kinase (CBC) (4)
